# Phenylalanine metabolism - Ferroplasma acidiphilum
KEGG pathway fai00360
Organism: Ferroplasma acidiphilum (Prokaryotes > Archaea > Thermoplasmatota > Ferroplasma)
Derived from the reference map by orthology, which does not show that the pathway is active here.
Class: Metabolism > Amino acid metabolism

Reactions:
- 2-(1,2-Epoxy-1,2-dihydrophenyl)acetyl-CoA <=> 2-Oxepin-2(3H)-ylideneacetyl-CoA (R09837, EC 5.3.3.18). Catalysed by 2-(1,2-epoxy-1,2-dihydrophenyl)acetyl-CoA isomerase: FAD_1712.
- 3-Oxo-5,6-dehydrosuberyl-CoA => 5-Carboxy-2-pentenoyl-CoA. 3-Oxo-5,6-dehydrosuberyl-CoA + CoA <=> 5-Carboxy-2-pentenoyl-CoA + Acetyl-CoA (R09839, EC 2.3.1.223). Catalysed by 2-(1,2-epoxy-1,2-dihydrophenyl)acetyl-CoA isomerase: FAD_1712.
- (3S)-3-Hydroxyadipyl-CoA => 3-Oxoadipyl-CoA. (3S)-3-Hydroxyadipyl-CoA + NAD+ <=> 3-Oxoadipyl-CoA + NADH + H+ (R06941, EC 1.1.1.157). Catalysed by 3-hydroxybutyryl-CoA dehydrogenase: FAD_0733, FAD_0754.
- Phenylpyruvate <=> L-Phenylalanine. L-Phenylalanine + 2-Oxoglutarate <=> Phenylpyruvate + L-Glutamate (R00694, EC 2.6.1.1, 2.6.1.9). Catalysed by aspartate aminotransferase: FAD_1098; histidinol-phosphate aminotransferase: FAD_1384.
- Phenylpyruvate => 2-Hydroxyphenylacetate. Phenylpyruvate + Oxygen <=> 2-Hydroxyphenylacetate + CO2 (R01372, EC 1.13.11.27). Catalysed by 4-hydroxyphenylpyruvate dioxygenase: FAD_1060.
